MapMan bin: RNA biosynthesis > RNA polymerase III-dependent transcription > regulatory protein (MAF1)
Species: Zea mays
Database: MapMan bin assignment (MapMan store resource 537)
Identifier: 15.4.7
Parent bin: RNA biosynthesis > RNA polymerase III-dependent transcription

Genes assigned to this bin (2):
- LOC103627379 (repressor of RNA polymerase III transcription MAF1 homolog)
- Zm00001d013771
